Biotin metabolism in Acinetobacter proteolyticus
Subsystem of 1217713.3 (emmamglass/ProbioticsAndWomensHealth), a genome-scale metabolic model of Acinetobacter proteolyticus. It holds 7 reactions and 10 genes.
The model file names no subsystems; reactions are grouped by the subsystem or pathway that their identifiers have in BiGG, VMH, KEGG or MetaCyc, so a group may be only a fragment of its pathway.
Identifiers like ads:FPL17_10255 are KEGG genes, often of other species, which seem to stand in for this genome's matching genes.

reaction | equation | compartment | EC | gene rule | PMID
S-Adenosyl-L-Methionine:Malonyl-Coa O-Methyltransferase | S-Adenosyl-L-methionine + Malonyl-CoA <=> Malonyl-CoA methyl ester + S-Adenosyl-homocysteine | cytosol | 2.1.1.197 | ads:FPL17_10255 | -
Biotin:CoA ligase (AMP-forming) | BIOT + ATP => Biotinyl-5-AMP + PPi | cytosol | 6.2.1.11, 6.3.4.10, 6.3.4.11 | ads:FPL17_10370 | -
Biotinyl-5'-AMP:apo-[carboxylase] ligase (AMP-forming) | Apo-[carboxylase] + Biotinyl-5-AMP <=> AMP + 2 H+ + Holo-[carboxylase] | cytosol | 6.3.4.10, 6.3.4.11, 6.3.4.15 | ads:FPL17_10370 | -
Pimelyl-[Acyl-Carrier Protein] Methyl Ester Hydrolase | O-[S-(6-methoxycarbonylhexanoyl)pantetheine-4'-phosphoryl]-L-serine(1-) residue + H2O <=> 7-Hydroxy-7-oxoheptanoyl-[acyl-carrier protein] + Methanol | cytosol | 3.1.1.85 | afri:E3E15_04055 or gsu:GSU2628 or frf:LO80_01280 or ads:FPL17_10270 | -
6-Carboxyhexanoyl-Coa:L-Alanine C-Carboxyhexanoyltransferase (Decarboxylating) | Pimeloyl-CoA + L-Alanine + H+ <=> 8-Amino-7-oxononanoate + CoA + CO2 | cytosol | 2.3.1.47 | ads:FPL17_10260 | -
7,8-diaminonanoate transaminase | 8-Amino-7-oxononanoate + S-Adenosyl-L-methionine <=> S-Adenosyl-4-methylthio-2-oxobutanoate + 7-8-Diaminononanoate | cytosol | 2.6.1.62 | ads:FPL17_10265 | -
7,8-Diaminononanoate:carbon-dioxide cyclo-ligase | 7-8-Diaminononanoate + ATP + CO2 => Dethiobiotin + ADP + Phosphate + 3 H+ | cytosol | 6.3.3.3 | sgl:SG1466 or ads:FPL17_10250 | -

Genes: ads:FPL17_10255, ads:FPL17_10370, afri:E3E15_04055, gsu:GSU2628, frf:LO80_01280, ads:FPL17_10270, sgl:SG1466, ads:FPL17_10250, ads:FPL17_10265, ads:FPL17_10260